# Sulfur metabolism - Mastomys coucha (southern multimammate mouse)
KEGG pathway mcoc00920
Organism: Mastomys coucha (southern multimammate mouse) (Eukaryotes > Animals > Mammals > Rodents)
Projected from a reference pathway through KEGG orthologs, so not all of it need apply to this organism.
Class: Metabolism > Energy metabolism

Reactions
Sulfate <=> Adenylyl sulfate. ATP + Sulfate <=> Diphosphate + Adenylyl sulfate (R00529, EC 2.7.7.4). Catalysed by 3'-phosphoadenosine 5'-phosphosulfate synthase: Papss1 (116093799), Papss2 (116103742).
Adenylyl sulfate => 3'-Phosphoadenylyl sulfate. ATP + Adenylyl sulfate <=> ADP + 3'-Phosphoadenylyl sulfate (R00509, EC 2.7.1.25). Catalysed by 3'-phosphoadenosine 5'-phosphosulfate synthase: Papss1, Papss2.
3'-Phosphoadenylyl sulfate => Adenylyl sulfate. 3'-Phosphoadenylyl sulfate + H2O <=> Adenylyl sulfate + Orthophosphate (R00508, EC 3.1.3.7). Catalysed by 3'(2'), 5'-bisphosphate nucleotidase: Bpnt1 (116068416); Golgi-resident PAP phosphatase: Bpnt2 (116088112).
Sulfite => Sulfate. Sulfite + Oxygen + H2O <=> Sulfate + Hydrogen peroxide (R00533, EC 1.8.3.1). Catalysed by sulfite oxidase: Suox (116075731).
Hydrogen sulfide => S-Sulfanylglutathione. Hydrogen sulfide + Glutathione + Quinone <=> S-Sulfanylglutathione + Hydroquinone (R11929, EC 1.8.5.8). Catalysed by eukaryotic sulfide quinone oxidoreductase: Sqor (116090833).
S-Sulfanylglutathione => Sulfite. S-Sulfanylglutathione + Oxygen + H2O <=> Glutathione + Sulfite (R08678, EC 1.13.11.18). Catalysed by sulfur dioxygenase: Ethe1 (116101810).
Methanethiol => Hydrogen sulfide. Methanethiol + Oxygen + H2O <=> Hydrogen sulfide + Formaldehyde + Hydrogen peroxide (R01851, EC 1.8.3.4). Catalysed by methanethiol oxidase: Selenbp1 (116093379).
Thiosulfate => Sulfite. Thiosulfate + Cyanide ion <=> Sulfite + Thiocyanate (R01931, EC 2.8.1.1). Catalysed by thiosulfate/3-mercaptopyruvate sulfurtransferase: Mpst (116075371), Tst (116075412).
